fatty acid β-oxidation III (unsaturated, odd number)

Organism: Zea mays Ki3
Source: MaizeGDB_E2P2_Ki3 E2P2 pathway table (computationally predicted pathway/genome database)

Identifier: PWY-5137
Pathway class: Fatty Acid Degradation
Evidence in the reference record: experimental

Summary (from the reference record of this pathway):
When fatty acids that contain a cis-double bond on odd-numbered carbons are processed by short-chain acyl-CoA oxidase, the first enzyme of the peroxisomal/glyoxisomal β-oxidation pathway of plants (see fatty acid β-oxidation II (peroxisome)), they are converted to a (3Z)-3-enoyl-CoA. These compounds must be converted to a (2E)-2-enoyl-CoA before they can be processed further [PMID 11755682]. The conversion is catalyzed by delta-3, delta2-enoyl-CoA isomerase, an activity of the multifunction protein (MFP). Such a monofunctional protein having delta-3, delta2-enoyl-CoA isomerase activity has been isolated from cucumber peroxisomes [PMID 2013292].

Reaction steps:
1. a (3Z)-3-enoyl-CoA => a (2E)-2-enoyl-CoA (EC 5.3.3.8; ENOYL-COA-DELTA-ISOM-RXN)
   enzyme: Delta(3)-Delta(2)-enoyl-CoA isomerase, encoded by Zm00029ab123530, Zm00029ab123540, Zm00029ab210720, Zm00029ab246660, Zm00029ab246680, Zm00029ab246690, Zm00029ab271440, Zm00029ab299700, Zm00029ab307270, Zm00029ab353160, Zm00029ab355660, Zm00029ab393430

Genes (12): Zm00029ab123530, Zm00029ab123540, Zm00029ab210720, Zm00029ab246660, Zm00029ab246680, Zm00029ab246690, Zm00029ab271440, Zm00029ab299700, Zm00029ab307270, Zm00029ab353160, Zm00029ab355660, Zm00029ab393430
